Organism: Bifidobacterium tsurumiense. Proteins placed by automatic annotation (unreviewed entries).

Other members. Genes: BITS_1542 (A0A087EH62), BITS_0738 (A0A087EI86)

Pathway: phospholipid metabolism (lipid metabolism) in Bifidobacterium tsurumiense.
